A KEGG organism pathway
Organism: Nocardioides marmotae (Prokaryotes > Bacteria > Actinomycetota > Nocardioides)
Derived from the reference map by orthology, which does not show that the pathway is active here.

## Reaction sequence 1
Step 1: D-Glyceraldehyde 3-phosphate + Pyruvate <=> 1-Deoxy-D-xylulose 5-phosphate. Pyruvate + D-Glyceraldehyde 3-phosphate <=> 1-Deoxy-D-xylulose 5-phosphate + CO2 (R05636, EC 2.2.1.7). Catalysed by 1-deoxy-D-xylulose-5-phosphate synthase: HPC71_08950.
Step 2: 1-Deoxy-D-xylulose 5-phosphate => 2-C-Methyl-D-erythritol 4-phosphate. 2-C-Methyl-D-erythritol 4-phosphate + NADP+ <=> 1-Deoxy-D-xylulose 5-phosphate + NADPH + H+ (R05688, EC 1.1.1.267). Catalysed by 1-deoxy-D-xylulose-5-phosphate reductoisomerase: HPC71_07320.
Step 3: 2-C-Methyl-D-erythritol 4-phosphate => 4-(Cytidine 5'-diphospho)-2-C-methyl-D-erythritol. 2-C-Methyl-D-erythritol 4-phosphate + CTP <=> 4-(Cytidine 5'-diphospho)-2-C-methyl-D-erythritol + Diphosphate (R05633, EC 2.7.7.60). Catalysed by 2-C-methyl-D-erythritol 4-phosphate cytidylyltransferase: HPC71_18105, HPC71_18110.
Step 4: 4-(Cytidine 5'-diphospho)-2-C-methyl-D-erythritol => 2-Phospho-4-(cytidine 5'-diphospho)-2-C-methyl-D-erythritol. 4-(Cytidine 5'-diphospho)-2-C-methyl-D-erythritol + ATP <=> 2-Phospho-4-(cytidine 5'-diphospho)-2-C-methyl-D-erythritol + ADP (R05634, EC 2.7.1.148). Catalysed by 4-diphosphocytidyl-2-C-methyl-D-erythritol kinase: HPC71_03490.
Step 5: 2-Phospho-4-(cytidine 5'-diphospho)-2-C-methyl-D-erythritol => 2-C-Methyl-D-erythritol 2,4-cyclodiphosphate. 2-Phospho-4-(cytidine 5'-diphospho)-2-C-methyl-D-erythritol <=> 2-C-Methyl-D-erythritol 2,4-cyclodiphosphate + CMP (R05637, EC 4.6.1.12). Catalysed by 2-C-methyl-D-erythritol 2,4-cyclodiphosphate synthase: HPC71_18085.
Step 6: 2-C-Methyl-D-erythritol 2,4-cyclodiphosphate => 1-Hydroxy-2-methyl-2-butenyl 4-diphosphate. 2-C-Methyl-D-erythritol 2,4-cyclodiphosphate + 2 Reduced ferredoxin <=> 1-Hydroxy-2-methyl-2-butenyl 4-diphosphate + H2O + 2 Oxidized ferredoxin (R08689, EC 1.17.7.1). Catalysed by (E)-4-hydroxy-3-methylbut-2-enyl-diphosphate synthase: ispG (HPC71_07330). Alternatively: 1-Hydroxy-2-methyl-2-butenyl 4-diphosphate + H2O + Oxidized flavodoxin <=> 2-C-Methyl-D-erythritol 2,4-cyclodiphosphate + Reduced flavodoxin (R10859, EC 1.17.7.3). Catalysed by (E)-4-hydroxy-3-methylbut-2-enyl-diphosphate synthase: ispG.
Step 7: 1-Hydroxy-2-methyl-2-butenyl 4-diphosphate => Isopentenyl diphosphate. 1-Hydroxy-2-methyl-2-butenyl 4-diphosphate + 2 Reduced ferredoxin + 2 H+ <=> Isopentenyl diphosphate + 2 Oxidized ferredoxin + H2O (R05884, EC 1.17.7.4). Catalysed by 4-hydroxy-3-methylbut-2-en-1-yl diphosphate reductase: HPC71_04860.
Step 8: Isopentenyl diphosphate <=> Dimethylallyl diphosphate (R01123, EC 5.3.3.2). Catalysed by isopentenyl-diphosphate Delta-isomerase: idi (HPC71_05410).

## Reaction sequence 2
Step 1: Dimethylallyl diphosphate + Isopentenyl diphosphate => Geranyl diphosphate. Dimethylallyl diphosphate + Isopentenyl diphosphate <=> Diphosphate + Geranyl diphosphate (R01658, EC 2.5.1.1). Catalysed by geranylgeranyl diphosphate synthase, type I: HPC71_07915; geranylgeranyl diphosphate synthase, type II: HPC71_05405.
Step 2: Geranyl diphosphate + Isopentenyl diphosphate => trans,trans-Farnesyl diphosphate. Geranyl diphosphate + Isopentenyl diphosphate <=> Diphosphate + trans,trans-Farnesyl diphosphate (R02003, EC 2.5.1.10). Catalysed by geranylgeranyl diphosphate synthase, type I: HPC71_07915; geranylgeranyl diphosphate synthase, type II: HPC71_05405.
Step 3: trans,trans-Farnesyl diphosphate + Isopentenyl diphosphate => Geranylgeranyl diphosphate. trans,trans-Farnesyl diphosphate + Isopentenyl diphosphate <=> Diphosphate + Geranylgeranyl diphosphate (R02061, EC 2.5.1.29). Catalysed by geranylgeranyl diphosphate synthase, type I: HPC71_07915; geranylgeranyl diphosphate synthase, type II: HPC71_05405.

## Further reactions
* Acetyl-CoA <=> Acetoacetyl-CoA. 2 Acetyl-CoA <=> CoA + Acetoacetyl-CoA (R00238, EC 2.3.1.9). Catalysed by acetyl-CoA C-acetyltransferase: HPC71_02540, HPC71_06270, HPC71_09000, HPC71_09600, HPC71_09650, HPC71_09670, HPC71_14825, HPC71_20245.
* Geranyl diphosphate + Isopentenyl diphosphate => 2-cis,6-trans-Farnesyl diphosphate. Geranyl diphosphate + Isopentenyl diphosphate <=> 2-cis,6-trans-Farnesyl diphosphate + Diphosphate (R08528, EC 2.5.1.68). Catalysed by short-chain Z-isoprenyl diphosphate synthase: HPC71_04720.
* 1-Hydroxy-2-methyl-2-butenyl 4-diphosphate => Dimethylallyl diphosphate. Dimethylallyl diphosphate + 2 Oxidized ferredoxin + H2O <=> 1-Hydroxy-2-methyl-2-butenyl 4-diphosphate + 2 Reduced ferredoxin + 2 H+ (R08210, EC 1.17.7.4). Catalysed by 4-hydroxy-3-methylbut-2-en-1-yl diphosphate reductase: HPC71_04860.
* trans,trans-Farnesyl diphosphate => di-trans,poly-cis-Undecaprenyl diphosphate. trans,trans-Farnesyl diphosphate + 8 Isopentenyl diphosphate <=> di-trans,poly-cis-Undecaprenyl diphosphate + 8 Diphosphate (R06447, EC 2.5.1.31). Catalysed by undecaprenyl diphosphate synthase: HPC71_14345.

## Compounds on the reference map, across all species
Pyruvate; Acetyl-CoA; D-Glyceraldehyde 3-phosphate; Isopentenyl diphosphate; Dimethylallyl diphosphate; Acetoacetyl-CoA; Geranyl diphosphate; Geranylgeranyl diphosphate; (S)-3-Hydroxy-3-methylglutaryl-CoA; (R)-Mevalonate; trans,trans-Farnesyl diphosphate; (R)-5-Phosphomevalonate; (2E,6E)-Farnesol; (R)-5-Diphosphomevalonate; all-trans-Hexaprenyl diphosphate; cis-1,4-Polyisoprene; 2-trans,6-trans-Farnesal; all-trans-Nonaprenyl diphosphate; all-trans-Octaprenyl diphosphate; all-trans-Heptaprenyl diphosphate; Protein C-terminal S-farnesyl-L-cysteine; di-trans,poly-cis-Undecaprenyl diphosphate; Protein C-terminal S-farnesyl-L-cysteine methyl ester; Phytyl diphosphate; ditrans,polycis-Polyprenyl diphosphate; Polyprenol; 2-C-Methyl-D-erythritol 4-phosphate; 4-(Cytidine 5'-diphospho)-2-C-methyl-D-erythritol; 2-Phospho-4-(cytidine 5'-diphospho)-2-C-methyl-D-erythritol; 1-Deoxy-D-xylulose 5-phosphate; 2-C-Methyl-D-erythritol 2,4-cyclodiphosphate; 1-Hydroxy-2-methyl-2-butenyl 4-diphosphate; Isoprene; 2-cis,6-trans-Farnesyl diphosphate; all-trans-Decaprenyl diphosphate; trans,octacis-Decaprenyl diphosphate; Farnesylcysteine; 2-cis,6-cis-Farnesyl diphosphate; tritrans,heptacis-Undecaprenyl diphosphate; trans,polycis-Polyprenyl diphosphate; S-Farnesyl protein; trans,trans-Farnesyl phosphate; Isopentenyl phosphate; (R)-Mevalonate 3-phosphate; (R)-Mevalonate 3,5-bisphosphate; trans-Anhydromevalonate 5-phosphate

The pathway described above: Terpenoid backbone biosynthesis - Nocardioides marmotae
KEGG pathway nmar00900
Class: Metabolism > Metabolism of terpenoids and polyketides

Terpenoids, also known as isoprenoids, are a large class of natural products consisting of isoprene (C5) units. There are two biosynthetic pathways, the mevalonate pathway and the non-mevalonate pathway or the MEP/DOXP pathway, for the terpenoid building blocks: isopentenyl diphosphate (IPP) and dimethylallyl diphosphate (DMAPP). The action of prenyltransferases then generates higher-order building blocks: geranyl diphosphate (GPP), farsenyl diphosphate (FPP), and geranylgeranyl diphosphate (GGPP), which are the precursors of monoterpenoids (C10), sesquiterpenoids (C15), and diterpenoids (C20), respectively. Condensation of these building blocks gives rise to the precursors of sterols (C30) and carotenoids (C40). The MEP/DOXP pathway is absent in higher animals and fungi, but in green plants the MEP/DOXP and mevalonate pathways co-exist in separate cellular compartments. The MEP/DOXP pathway, operating in the plastids, is responsible for the formation of essential oil monoterpenes and linalyl acetate, some sesquiterpenes, diterpenes, and carotenoids and phytol. The mevalonate pathway, operating in the cytosol, gives rise to triterpenes, sterols, and most sesquiterpenes.

## Modules complete in this genome
* C10-C20 isoprenoid biosynthesis, bacteria (M00364)
* C10-C20 isoprenoid biosynthesis, archaea (M00365)
* C5 isoprenoid biosynthesis, non-mevalonate pathway (M00096)

## Related pathways
* Glycolysis / Gluconeogenesis; Steroid biosynthesis; Ubiquinone and other terpenoid-quinone biosynthesis; Cysteine and methionine metabolism
